# Cellular respiration > oxidative phosphorylation > NADH dehydrogenase complex > non-core modules > alpha subcomplex > component NDUFA6

Organism: Oryza alta
Source: MapMan bin assignment (PLAZA 5.0)

Genes assigned to this bin (3):
- GWHGAZTO045277
- GWHGAZTO059637
- GWHGAZTO092780

Identifier: 2.4.1.4.1.5
Parent bin: Cellular respiration > oxidative phosphorylation > NADH dehydrogenase complex > non-core modules > alpha subcomplex
